Thiamine diphosphate biosynthesis in Mionectes macconnelli

Class: Cofactor biosynthesis. Proteins placed by automatic annotation (unreviewed entries).

Sub-pathway: thiamine diphosphate from thiamine
Step 1 of 1. Genes: Tpk1 (MIOMAC_R11651, A0A7K5KCR8)
  thiamine + UTP = thiamine diphosphate + UMP + H(+) [RHEA:79423]
